Clusters of the STRING functional association network
Organism: Citrus sinensis

Mixed, incl. Protein of unknown function DUF1639, and Polyketide cyclase/dehydrase: A0A067DFT9, A0A067EZ91, A0A067FGN8, A0A067FIZ8, A0A067GX05
Mixed, incl. Plant transcription factor NOZZLE, and Alcohol dehydrogenase transcription factor Myb/SANT-like: DEMETER, A0A067E1T5, A0A067EJ31, SPEAR3, A0A067G4G0, A0A067GSK3
Zinc finger, RanBP2-type superfamily: A0A067DFN0, A0A067DVL8, A0A067EPN8, A0A067F2Y8, A0A067GEZ3
Development/cell death domain, and Dullard phosphatase domain, eukaryotic: A0A067DTL8, A0A067DXK8, A0A067FFG6, A0A067GE51, A0A067GQ99
Mostly uncharacterized, incl. Regulation of cellular respiration, and TFIIS helical bundle-like domain: A0A067DT49, A0A067EA92, A0A067ECM3, A0A067EN77, A0A067ER24, A0A067ES76, A0A067ESB9, A0A067EUR6, A0A067EWC5, A0A067F3E9, A0A067F4V0, A0A067F923, A0A067FBD5, A0A067FFW1, A0A067FJD3, A0A067FK70, A0A067FM64, A0A067FTW8, A0A067G5W1, A0A067GC73, MLO-5, A0A067GE50, A0A067GIB7, A0A067GKS5, A0A067GN93, A0A067GR43, A0A067GY80, A0A067H2A3, A0A067H469, A0A067H6D4, A0A067HAQ9
Mostly uncharacterized, incl. Regulation of cellular respiration, and TFIIS helical bundle-like domain: A0A067DT49, A0A067EA92, A0A067ECM3, A0A067EN77, A0A067ER24, A0A067ES76, A0A067ESB9, A0A067EUR6, A0A067F4V0, A0A067F923, A0A067FBD5, A0A067FFW1, A0A067FJD3, A0A067FK70, A0A067FM64, A0A067FTW8, A0A067G5W1, MLO-5, A0A067GE50, A0A067GIB7, A0A067GN93, A0A067GR43, A0A067H2A3, A0A067H469, A0A067H6D4, A0A067HAQ9
Mixed, incl. Regulation of cellular respiration, and TFIIS helical bundle-like domain: A0A067DT49, A0A067EA92, A0A067ECM3, A0A067ER24, A0A067ES76, A0A067ESB9, A0A067F4V0, A0A067F923, A0A067FJD3, A0A067FK70, A0A067FTW8, A0A067G5W1, MLO-5, A0A067GE50, A0A067GIB7, A0A067GR43, A0A067H2A3, A0A067H469, A0A067H6D4, A0A067HAQ9
Mixed, incl. Regulation of cellular respiration, and Uncharacterized protein At3g49055-like: A0A067DT49, A0A067EA92, A0A067ECM3, A0A067ES76, A0A067F4V0, A0A067F923, A0A067FK70, A0A067FTW8, MLO-5, A0A067GE50, A0A067GIB7, A0A067H2A3, A0A067H469, A0A067H6D4
Mixed, incl. Regulation of cellular respiration, and Uncharacterized protein At3g49055-like: A0A067DT49, A0A067EA92, A0A067F923, A0A067FK70, A0A067FTW8, MLO-5, A0A067GIB7, A0A067H469
Mixed, incl. TFIIS helical bundle-like domain, and Family of unknown function (DUF716): A0A067ER24, A0A067ESB9, A0A067FJD3, A0A067G5W1, A0A067GR43, A0A067HAQ9
Mixed, incl. Carpel morphogenesis, and Preprophase band: A0A067EN77, A0A067EUR6, A0A067FBD5, A0A067FFW1, A0A067GN93
Mixed, incl. Protein of unknown function DUF1118, and Protein SODIUM POTASSIUM ROOT DEFECTIVE 1-3/ATX1: A0A067EWC5, A0A067F3E9, A0A067GC73, A0A067GKS5, A0A067GY80
Mixed, incl. PGG domain, and FLC EXPRESSOR/FLX-like: A0A067D8K0, A0A067DB19, A0A067DBY3, A0A067DCP6, A0A067DG36, A0A067DQ89, A0A067DQF7, A0A067DV01, A0A067EDJ2, A0A067EHQ2, A0A067EMI2, A0A067EVI3, A0A067EWZ1, A0A067EZ29, A0A067F1K0, A0A067F4S5, A0A067F8F6, A0A067FEV3, A0A067FF61, A0A067FFB8, A0A067FGB0, A0A067FL93, A0A067FML6, A0A067FR59, A0A067GDI0, A0A067GGH9, A0A067GLM8, A0A067GP91, A0A067GVK8, A0A067GX34, A0A067GXF1, A0A067GYP8
Mostly uncharacterized, incl. FLC EXPRESSOR/FLX-like, and Plant calmodulin-binding domain: A0A067DB19, A0A067DQF7, A0A067DV01, A0A067EDJ2, A0A067EHQ2, A0A067EWZ1, A0A067F4S5, A0A067FEV3, A0A067FGB0, A0A067FL93, A0A067GDI0, A0A067GGH9, A0A067GP91, A0A067GVK8, A0A067GX34, A0A067GXF1, A0A067GYP8
Mostly uncharacterized, incl. Plant calmodulin-binding domain, and TRAMP complex: A0A067DB19, A0A067DQF7, A0A067EHQ2, A0A067EWZ1, A0A067FEV3, A0A067FL93, A0A067GGH9, A0A067GP91, A0A067GVK8, A0A067GX34, A0A067GXF1, A0A067GYP8
Mixed, incl. TRAMP complex, and Zein-binding: A0A067DB19, A0A067EHQ2, A0A067FEV3, A0A067GVK8, A0A067GXF1, A0A067GYP8
FLC EXPRESSOR/FLX-like, and Heterochromatin assembly by small RNA: A0A067DV01, A0A067EDJ2, A0A067F4S5, A0A067FGB0, A0A067GDI0
Domain of unknown function, and Lysine-acetylated histone binding: A0A067D8K0, A0A067DBY3, A0A067DCP6, A0A067DG36, A0A067DQ89, A0A067EMI2, A0A067F8F6, A0A067FF61, A0A067FML6, A0A067FR59, A0A067GLM8
Lysine-acetylated histone binding, and Domain of unknown function: A0A067DBY3, A0A067DCP6, A0A067DG36, A0A067DQ89, A0A067EMI2, A0A067F8F6
Mostly uncharacterized, incl. LOTUS-like domain, and Virus X resistance protein-like, coiled-coil domain: A0A067D3F8, A0A067DAM8, A0A067DB04, A0A067DHN7, A0A067DKG7, A0A067DMY4, A0A067DTD2, A0A067DTM2, A0A067E835, A0A067EAJ6, A0A067EAQ2, A0A067EHK0, A0A067EIU6, A0A067ER34, A0A067F2L7, A0A067F5H2, A0A067F707, A0A067F7W6, A0A067F827, A0A067F8Z5, A0A067FA76, A0A067FBD0, A0A067FF98, A0A067FKB2, A0A067FL26, A0A067FLL7, A0A067FP89, A0A067FQ35, A0A067G3S2, A0A067G5X5, A0A067G7Q6, A0A067GH46, A0A067GV74, A0A067GX19, A0A067GZ42, A0A067GZN2, A0A067H452, A0A067HFI0
Mostly uncharacterized, incl. LOTUS-like domain, and Four repeated domains in the Fasciclin I family of proteins, present in many other contexts.: A0A067DAM8, A0A067DHN7, A0A067DKG7, A0A067DMY4, A0A067DTD2, A0A067DTM2, A0A067EAJ6, A0A067EAQ2, A0A067EHK0, A0A067EIU6, A0A067ER34, A0A067F2L7, A0A067F707, A0A067F7W6, A0A067F827, A0A067F8Z5, A0A067FA76, A0A067FBD0, A0A067FF98, A0A067FKB2, A0A067FL26, A0A067FLL7, A0A067FP89, A0A067G3S2, A0A067G5X5, A0A067G7Q6, A0A067GH46, A0A067GV74, A0A067GX19, A0A067GZ42, A0A067GZN2, A0A067H452, A0A067HFI0
Mostly uncharacterized, incl. Zinc finger, Dof-type, and APO domain: A0A067DHN7, A0A067DKG7, A0A067DMY4, A0A067EAQ2, A0A067EIU6, A0A067F2L7, A0A067F7W6, A0A067FBD0, A0A067FF98, A0A067FKB2, A0A067FL26, A0A067FP89, A0A067G3S2, A0A067GV74, A0A067GX19, A0A067GZ42, A0A067GZN2, A0A067H452, A0A067HFI0
Mostly uncharacterized, incl. Regulation of vegetative phase change, and VQ motif-containing protein 15/22: A0A067DHN7, A0A067DKG7, A0A067EAQ2, A0A067F2L7, A0A067F7W6, A0A067FBD0, A0A067FF98, A0A067FKB2, A0A067FL26, A0A067G3S2, A0A067GX19, A0A067GZ42, A0A067GZN2
Mixed, incl. Regulation of vegetative phase change, and VQ motif-containing protein 15/22: A0A067EAQ2, A0A067F2L7, A0A067FBD0, A0A067FKB2, A0A067FL26, A0A067GZN2
Mixed, incl. LOTUS-like domain, and Protein PHYTOCHROME KINASE SUBSTRATE: A0A067EHK0, A0A067ER34, A0A067F707, A0A067F827, A0A067FA76, A0A067GH46
Mixed, incl. Plant mobile domain, and Negative regulation of organ growth: A0A067D3F8, A0A067DB04, A0A067E835, A0A067F5H2, A0A067FQ35
Mixed, incl. Protein modifier of SNC1 1-like, and 3-oxo-5-alpha-steroid 4-dehydrogenase: A0A067E0F8, A0A067E4D1, A0A067E9J8, A0A067EBW7, A0A067F5F1, A0A067F5I7, A0A067F726, A0A067F938, A0A067FCV0, A0A067FH32, A0A067FJE1, A0A067FQ86, A0A067G247, A0A067GTI1
Protein modifier of SNC1 1-like, and HD-ZIP protein N terminus: A0A067F5F1, A0A067FCV0, A0A067FQ86, A0A067G247, A0A067GTI1
Mixed, incl. Ataxin2-like, and METABOLIC NETWORK MODULATOR 1-like: A0A067E9J8, A0A067F5I7, A0A067F938, A0A067FH32, A0A067FJE1
RING-H2 finger protein ATL1/ATL16-like, and E3 ubiquitin-protein ligase MBR1/2-like: A0A067E466, A0A067EKN0, A0A067EUQ9, A0A067F3H3, A0A067F4T3, A0A067FM12
Mostly uncharacterized, incl. Uncharacterised conserved protein UCP031279, and Primary amine oxidase activity: A0A067D391, A0A067D9B5, A0A067DBD2, A0A067DD78, A0A067DDA7, A0A067DEZ0, A0A067DFX8, A0A067DHY1, A0A067DJS9, A0A067DQR3, A0A067DT92, A0A067DU83, A0A067E0M8, A0A067E2U6, A0A067E386, A0A067E3Q1, A0A067E7F9, A0A067EDJ4, A0A067EEA1, A0A067EHQ7, A0A067EPY3, A0A067ERG6, A0A067EZH3, A0A067F745, A0A067FIU0, A0A067FIZ4, A0A067FUC3, A0A067FZL3, A0A067G269, A0A067G8A2, A0A067G939, A0A067GBH7, A0A067GD24, A0A067GEE0, A0A067GWZ6, A0A067GYP6, A0A067H441, A0A067H5G2, A0A067H9J3
Mostly uncharacterized, incl. Uncharacterised conserved protein UCP031279, and Protein TRM32-like: A0A067D9B5, A0A067DBD2, A0A067DD78, A0A067DDA7, A0A067DFX8, A0A067DQR3, A0A067DT92, A0A067E0M8, A0A067E2U6, A0A067E386, A0A067EDJ4, A0A067EEA1, A0A067EHQ7, A0A067EPY3, A0A067EZH3, A0A067FIU0, A0A067FIZ4, A0A067FUC3, A0A067FZL3, A0A067G269, A0A067GBH7, A0A067GD24, A0A067H441, A0A067H5G2
Mostly uncharacterized, incl. Uncharacterised conserved protein UCP031279, and Protein TRM32-like: A0A067D9B5, A0A067DBD2, A0A067DDA7, A0A067DQR3, A0A067E0M8, A0A067E2U6, A0A067E386, A0A067EDJ4, A0A067EEA1, A0A067EPY3, A0A067EZH3, A0A067FUC3, A0A067FZL3, A0A067G269, A0A067GBH7, A0A067GD24, A0A067H441, A0A067H5G2
Mixed, incl. BTB/POZ domain-containing adapter for CUL3-mediated RhoA degradation protein 1/2/3, and Protein SOSEKI, magnoliopsida: A0A067D9B5, A0A067DDA7, A0A067E2U6, A0A067EDJ4, A0A067EEA1, A0A067EPY3, A0A067EZH3, A0A067FUC3, A0A067FZL3, A0A067G269
Mixed, incl. Uncharacterised conserved protein UCP031279, and Transcription factor IBH1-like, bHLH domain: A0A067D9B5, A0A067DDA7, A0A067E2U6, A0A067FZL3, A0A067G269
Mixed, incl. Protein TRM32-like, and Uncharacterised conserved protein UCP031279: A0A067DBD2, A0A067E0M8, A0A067E386, A0A067GBH7, A0A067H5G2
Mixed, incl. Zn-cluster domain, and ADP binding: A0A067DD78, A0A067DFX8, A0A067DT92, A0A067EHQ7, A0A067FIU0, A0A067FIZ4
Mixed, incl. Primary amine oxidase activity, and Transcription factor bHLH92/bHLH041-like: A0A067D391, A0A067DEZ0, A0A067DHY1, A0A067DJS9, A0A067DU83, A0A067E3Q1, A0A067E7F9, A0A067ERG6, A0A067F745, A0A067G8A2, A0A067G939, A0A067GEE0, A0A067GWZ6, A0A067GYP6, A0A067H9J3
Mixed, incl. Transcription factor bHLH92/bHLH041-like, and Primary amine oxidase activity: A0A067D391, A0A067DEZ0, A0A067DJS9, A0A067DU83, A0A067E3Q1, A0A067E7F9, A0A067ERG6, A0A067G939
Mixed, incl. Protein of unknown function DUF1677, plant, and Endosperm development: A0A067DHY1, A0A067G8A2, A0A067GEE0, A0A067GWZ6, A0A067GYP6
